Methionine biosynthesis in Saliniradius amylolyticus HMF8227

Genome GCF_003143555.1 (Gammaproteobacteria); 8 of 10 orthologous groups present.

- ThrA, Homoserine dehydrogenase (COG0460; EC 1.1.1.3): HMF8227_RS12105 (WP_109340422.1, 819 aa)
- MetA, Homoserine O-succinyltransferase (COG1897; EC 2.3.1.46): HMF8227_RS10290 (WP_109341078.1, 305 aa)
- MET2, Homoserine O-acetyltransferase (COG2021; EC 2.3.1.31): HMF8227_RS06490 (WP_109339398.1, 392 aa)
- MET17, O-acetylhomoserine sulfhydrylase (COG2873; EC 2.5.1.49): HMF8227_RS03260 (WP_109338816.1, 423 aa), HMF8227_RS05575 (WP_109339232.1, 412 aa), HMF8227_RS06395 (WP_109339381.1, 598 aa)
- MetE, Methionine synthase II (cobalamin-independent) (COG0620; EC 2.1.1.14): HMF8227_RS13090 (WP_109340603.1, 754 aa)
- MetH1, Methionine synthase I (cobalamin-dependent), methyltransferase domain (COG0646; EC 2.1.1.13): HMF8227_RS10285 (WP_109340093.1, 349 aa)
- MetH2, Methionine synthase I, cobalamin-binding domain (COG1410; EC 2.1.1.13): HMF8227_RS10280 (WP_109340092.1, 874 aa)
- MetK, S-adenosylmethionine synthetase (COG0192; EC 2.5.1.6): HMF8227_RS03090 (WP_109338786.1, 383 aa), HMF8227_RS10380 (WP_109340110.1, 388 aa)
Not found in this genome: MetC (COG0626), MetK2 (COG1812)
